MapMan bin: Vesicle trafficking > post-Golgi trafficking
Species: Anthoceros agrestis
Database: MapMan bin assignment (PLAZA 5.0)
Identifier: 22.3
Parent bin: Vesicle trafficking
Child terms with annotated genes: Vesicle trafficking > post-Golgi trafficking > clathrin coated vesicle (CCV) machinery (34); Vesicle trafficking > post-Golgi trafficking > coat protein recruiting (12); Vesicle trafficking > post-Golgi trafficking > vacuolar protein sorting (4); Vesicle trafficking > post-Golgi trafficking > vesicle tethering (71); Vesicle trafficking > post-Golgi trafficking > target membrane fusion (53)

Vesicle trafficking > post-Golgi trafficking > clathrin coated vesicle (CCV) machinery (34):
- AagrBONN_evm.TU.Sc2ySwM_117.2426
- AagrBONN_evm.TU.Sc2ySwM_117.2557
- AagrBONN_evm.TU.Sc2ySwM_117.2914
- AagrBONN_evm.TU.Sc2ySwM_228.1231
- AagrBONN_evm.TU.Sc2ySwM_228.1544
- AagrBONN_evm.TU.Sc2ySwM_228.2680
- AagrBONN_evm.TU.Sc2ySwM_228.2998
- AagrBONN_evm.TU.Sc2ySwM_228.3008
- AagrBONN_evm.TU.Sc2ySwM_228.3123
- AagrBONN_evm.TU.Sc2ySwM_228.3553
- AagrBONN_evm.TU.Sc2ySwM_228.3889
- AagrBONN_evm.TU.Sc2ySwM_228.4198
- AagrBONN_evm.TU.Sc2ySwM_228.842
- AagrBONN_evm.TU.Sc2ySwM_340.407
- AagrBONN_evm.TU.Sc2ySwM_344.2308
- AagrBONN_evm.TU.Sc2ySwM_344.3213
- AagrBONN_evm.TU.Sc2ySwM_344.3491
- AagrBONN_evm.TU.Sc2ySwM_344.3572
- AagrBONN_evm.TU.Sc2ySwM_344.3625
- AagrBONN_evm.TU.Sc2ySwM_344.3846
- AagrBONN_evm.TU.Sc2ySwM_344.4101
- AagrBONN_evm.TU.Sc2ySwM_344.4984
- AagrBONN_evm.TU.Sc2ySwM_362.1416
- AagrBONN_evm.TU.Sc2ySwM_362.1503
- AagrBONN_evm.TU.Sc2ySwM_362.543
- AagrBONN_evm.TU.Sc2ySwM_362.567
- AagrBONN_evm.TU.Sc2ySwM_368.1411
- AagrBONN_evm.TU.Sc2ySwM_368.1431
- AagrBONN_evm.TU.Sc2ySwM_368.2337
- AagrBONN_evm.TU.Sc2ySwM_368.2497
- AagrBONN_evm.TU.Sc2ySwM_368.2653
- AagrBONN_evm.TU.Sc2ySwM_368.2705
- AagrBONN_evm.TU.Sc2ySwM_368.670
- AagrBONN_evm.TU.Sc2ySwM_369.331

Vesicle trafficking > post-Golgi trafficking > coat protein recruiting (12):
- AagrBONN_evm.TU.Sc2ySwM_117.2536
- AagrBONN_evm.TU.Sc2ySwM_117.2708
- AagrBONN_evm.TU.Sc2ySwM_117.2712
- AagrBONN_evm.TU.Sc2ySwM_117.3068
- AagrBONN_evm.TU.Sc2ySwM_117.3374
- AagrBONN_evm.TU.Sc2ySwM_117.81
- AagrBONN_evm.TU.Sc2ySwM_228.3510
- AagrBONN_evm.TU.Sc2ySwM_344.1638
- AagrBONN_evm.TU.Sc2ySwM_344.2592
- AagrBONN_evm.TU.Sc2ySwM_362.2138
- AagrBONN_evm.TU.Sc2ySwM_368.1240
- AagrBONN_evm.TU.Sc2ySwM_368.1631

Vesicle trafficking > post-Golgi trafficking > vacuolar protein sorting (4):
AagrBONN_evm.TU.Sc2ySwM_362.920, AagrBONN_evm.TU.Sc2ySwM_368.726, AagrBONN_evm.TU.Sc2ySwM_344.927, AagrBONN_evm.TU.Sc2ySwM_344.3361

Vesicle trafficking > post-Golgi trafficking > vesicle tethering (71):
AagrBONN_evm.TU.Sc2ySwM_340.402, AagrBONN_evm.TU.Sc2ySwM_368.256, AagrBONN_evm.TU.Sc2ySwM_228.3479, AagrBONN_evm.TU.Sc2ySwM_344.2563, AagrBONN_evm.TU.Sc2ySwM_117.2303, AagrBONN_evm.TU.Sc2ySwM_117.314, AagrBONN_evm.TU.Sc2ySwM_228.4114, AagrBONN_evm.TU.Sc2ySwM_228.3812, AagrBONN_evm.TU.Sc2ySwM_368.2797, AagrBONN_evm.TU.Sc2ySwM_368.767, AagrBONN_evm.TU.Sc2ySwM_362.853, AagrBONN_evm.TU.Sc2ySwM_228.1884, AagrBONN_evm.TU.Sc2ySwM_228.1000, AagrBONN_evm.TU.Sc2ySwM_344.4779, AagrBONN_evm.TU.Sc2ySwM_344.163, AagrBONN_evm.TU.Sc2ySwM_228.5613, AagrBONN_evm.TU.Sc2ySwM_117.1254, AagrBONN_evm.TU.Sc2ySwM_117.1571, AagrBONN_evm.TU.Sc2ySwM_344.1820, AagrBONN_evm.TU.Sc2ySwM_117.2271, AagrBONN_evm.TU.Sc2ySwM_228.3760, AagrBONN_evm.TU.Sc2ySwM_344.2130, AagrBONN_evm.TU.Sc2ySwM_117.107, AagrBONN_evm.TU.Sc2ySwM_344.719, AagrBONN_evm.TU.Sc2ySwM_117.438,
AagrBONN_evm.TU.Sc2ySwM_344.4434, AagrBONN_evm.TU.Sc2ySwM_362.2593, AagrBONN_evm.TU.Sc2ySwM_228.1801, AagrBONN_evm.TU.Sc2ySwM_228.1395, AagrBONN_evm.TU.Sc2ySwM_228.4333, AagrBONN_evm.TU.Sc2ySwM_344.2849, AagrBONN_evm.TU.Sc2ySwM_344.3875, AagrBONN_evm.TU.Sc2ySwM_228.1661, AagrBONN_evm.TU.Sc2ySwM_344.991, AagrBONN_evm.TU.Sc2ySwM_117.1842, AagrBONN_evm.TU.Sc2ySwM_228.5566, AagrBONN_evm.TU.Sc2ySwM_368.655, AagrBONN_evm.TU.Sc2ySwM_368.1980, AagrBONN_evm.TU.Sc2ySwM_117.3206, AagrBONN_evm.TU.Sc2ySwM_117.1003, AagrBONN_evm.TU.Sc2ySwM_228.5270, AagrBONN_evm.TU.Sc2ySwM_228.3481, AagrBONN_evm.TU.Sc2ySwM_228.4575, AagrBONN_evm.TU.Sc2ySwM_368.858, AagrBONN_evm.TU.Sc2ySwM_344.2055, AagrBONN_evm.TU.Sc2ySwM_369.444, AagrBONN_evm.TU.Sc2ySwM_368.142, AagrBONN_evm.TU.Sc2ySwM_368.859, AagrBONN_evm.TU.Sc2ySwM_369.3, AagrBONN_evm.TU.Sc2ySwM_368.1888,
AagrBONN_evm.TU.Sc2ySwM_228.283, AagrBONN_evm.TU.Sc2ySwM_228.3730, AagrBONN_evm.TU.Sc2ySwM_362.1685, AagrBONN_evm.TU.Sc2ySwM_228.3851, AagrBONN_evm.TU.Sc2ySwM_117.1017, AagrBONN_evm.TU.Sc2ySwM_228.1566, AagrBONN_evm.TU.Sc2ySwM_368.1978, AagrBONN_evm.TU.Sc2ySwM_340.480, AagrBONN_evm.TU.Sc2ySwM_228.3324, AagrBONN_evm.TU.Sc2ySwM_117.1231, AagrBONN_evm.TU.Sc2ySwM_344.1573, AagrBONN_evm.TU.Sc2ySwM_368.430, AagrBONN_evm.TU.Sc2ySwM_344.1927, AagrBONN_evm.TU.Sc2ySwM_228.2159, AagrBONN_evm.TU.Sc2ySwM_368.2255, AagrBONN_evm.TU.Sc2ySwM_368.2742, AagrBONN_evm.TU.Sc2ySwM_228.2992, AagrBONN_evm.TU.Sc2ySwM_368.2737, AagrBONN_evm.TU.Sc2ySwM_228.3586, AagrBONN_evm.TU.Sc2ySwM_228.5612, AagrBONN_evm.TU.Sc2ySwM_228.5664

Vesicle trafficking > post-Golgi trafficking > target membrane fusion (53):
AagrBONN_evm.TU.Sc2ySwM_117.1036, AagrBONN_evm.TU.Sc2ySwM_117.1246, AagrBONN_evm.TU.Sc2ySwM_117.1625, AagrBONN_evm.TU.Sc2ySwM_117.2903, AagrBONN_evm.TU.Sc2ySwM_117.3822, AagrBONN_evm.TU.Sc2ySwM_117.44, AagrBONN_evm.TU.Sc2ySwM_228.1111, AagrBONN_evm.TU.Sc2ySwM_228.1541, AagrBONN_evm.TU.Sc2ySwM_228.2385, AagrBONN_evm.TU.Sc2ySwM_228.2838, AagrBONN_evm.TU.Sc2ySwM_228.2954, AagrBONN_evm.TU.Sc2ySwM_228.2961, AagrBONN_evm.TU.Sc2ySwM_228.430, AagrBONN_evm.TU.Sc2ySwM_228.4577, AagrBONN_evm.TU.Sc2ySwM_228.4803, AagrBONN_evm.TU.Sc2ySwM_228.4877, AagrBONN_evm.TU.Sc2ySwM_228.4889, AagrBONN_evm.TU.Sc2ySwM_228.4982, AagrBONN_evm.TU.Sc2ySwM_228.821, AagrBONN_evm.TU.Sc2ySwM_340.362, AagrBONN_evm.TU.Sc2ySwM_340.363, AagrBONN_evm.TU.Sc2ySwM_344.1969, AagrBONN_evm.TU.Sc2ySwM_344.2633, AagrBONN_evm.TU.Sc2ySwM_344.3227, AagrBONN_evm.TU.Sc2ySwM_344.3299,
AagrBONN_evm.TU.Sc2ySwM_344.3347, AagrBONN_evm.TU.Sc2ySwM_344.3628, AagrBONN_evm.TU.Sc2ySwM_344.4184, AagrBONN_evm.TU.Sc2ySwM_344.4220, AagrBONN_evm.TU.Sc2ySwM_344.5277, AagrBONN_evm.TU.Sc2ySwM_344.5458, AagrBONN_evm.TU.Sc2ySwM_344.5527, AagrBONN_evm.TU.Sc2ySwM_344.813, AagrBONN_evm.TU.Sc2ySwM_362.1584, AagrBONN_evm.TU.Sc2ySwM_362.1588, AagrBONN_evm.TU.Sc2ySwM_362.2422, AagrBONN_evm.TU.Sc2ySwM_362.2465, AagrBONN_evm.TU.Sc2ySwM_362.2842, AagrBONN_evm.TU.Sc2ySwM_362.2876, AagrBONN_evm.TU.Sc2ySwM_362.362, AagrBONN_evm.TU.Sc2ySwM_362.869, AagrBONN_evm.TU.Sc2ySwM_368.1528, AagrBONN_evm.TU.Sc2ySwM_368.1529, AagrBONN_evm.TU.Sc2ySwM_368.1701, AagrBONN_evm.TU.Sc2ySwM_368.171, AagrBONN_evm.TU.Sc2ySwM_368.191, AagrBONN_evm.TU.Sc2ySwM_368.2062, AagrBONN_evm.TU.Sc2ySwM_368.2161, AagrBONN_evm.TU.Sc2ySwM_368.2727, AagrBONN_evm.TU.Sc2ySwM_368.3326,
AagrBONN_evm.TU.Sc2ySwM_368.539, AagrBONN_evm.TU.Sc2ySwM_368.741, AagrBONN_evm.TU.Sc2ySwM_368.928
